Membrane Lipid Metabolism in Caloramator proteoclasticus DSM 10124
Subsystem of EMBL GEMs Caloramator proteoclasticus DSM 10124, a genome-scale metabolic model of Caloramator proteoclasticus DSM 10124. It holds 32 reactions and 13 genes.
The model file names no subsystems; reactions are grouped by the subsystem or pathway that their identifiers have in BiGG, VMH, KEGG or MetaCyc, so a group may be only a fragment of its pathway.

1. Acetyl-CoA C-acetyltransferase, EC 2.3.1.9
   2 Acetyl-CoA <-> Acetoacetyl-CoA + CoA  (cytosol)
   Genes: WP_073248038.1

2. 3-hydroxyacyl-CoA dehydrogenase (acetoacetyl-CoA), EC 1.1.1.35
   Acetoacetyl-CoA + H+ + NADH <-> (S)-3-Hydroxybutanoyl-CoA + NAD+  (cytosol)
   Genes: WP_073249496.1

3. 3-hydroxyacyl-CoA dehydratase (3-hydroxybutanoyl-CoA), EC 4.2.1.55
   (S)-3-Hydroxybutanoyl-CoA <-> Crotonoyl-CoA + H2O  (cytosol)
   Genes: WP_073249557.1

4. Acyl-CoA dehydrogenase (butanoyl-CoA), EC 1.3.99.3
   Butanoyl-CoA + FAD <-> Crotonoyl-CoA + FADH2  (cytosol)

5. 3-hydroxyacyl-CoA dehydrogenase (acetoacetyl-CoA), EC 1.1.1.35
   (S)-3-Hydroxybutanoyl-CoA + NAD+ -> Acetoacetyl-CoA + H+ + NADH  (cytosol)
   Genes: WP_073247833.1

6. Acetyl-CoA carboxylase, EC 6.4.1.2
   Acetyl-CoA + ATP + Bicarbonate -> ADP + H+ + Malonyl-CoA + Phosphate  (cytosol)
   Genes: WP_073249856.1 and WP_073249860.1 and WP_073249862.1 and WP_073249864.1

7. Malonyl-CoA-ACP transacylase, EC 2.3.1.86
   Acyl carrier protein + Malonyl-CoA <-> CoA + Malonyl-[acyl-carrier protein]  (cytosol)
   Genes: WP_027307439.1 and WP_073249853.1

8. Beta-ketoacyl-ACP synthase, EC 2.3.1.86
   Acetyl-ACP + H+ + Malonyl-[acyl-carrier protein] -> Acyl carrier protein + Acetoacetyl-ACP + CO2  (cytosol)
   Genes: WP_073249855.1

9. Acetyl-CoA ACP transacylase, EC 2.3.1.86
   Acyl carrier protein + Acetyl-CoA <-> Acetyl-ACP + CoA  (cytosol)
   Genes: WP_073247561.1 or (WP_027307439.1 and WP_073249851.1)

10. Beta-ketoacyl-ACP synthase (2), EC 2.3.1.180
   Acetyl-CoA + H+ + Malonyl-[acyl-carrier protein] -> Acetoacetyl-ACP + CO2 + CoA  (cytosol)
   Genes: WP_073249851.1

11. 3-cis-2-trans-enoyl-CoA isomerase, EC 5.3.3.8
   Tetradecenoyl-CoA (n-C14:1CoA) <-> Trans-Tetradec-2-enoyl-CoA  (cytosol)
   Genes: WP_073247833.1 or WP_073249557.1

12. 3-hydroxyacyl-CoA dehydratase (3-hydroxytetradecanoyl-CoA), EC 4.2.1.74
   (S)-3-Hydroxytetradecanoyl-CoA <-> H2O + Trans-Tetradec-2-enoyl-CoA  (cytosol)
   Genes: WP_073249557.1

13. 3-cis-2-trans-enoyl-CoA isomerase, EC 5.3.3.8
   Hexadecenoyl-CoA (n-C16:1CoA) <-> Trans-Hexadec-2-enoyl-CoA  (cytosol)
   Genes: WP_073247833.1 or WP_073249557.1

14. 3-hydroxyacyl-CoA dehydratase (3-hydroxyhexadecanoyl-CoA), EC 4.2.1.74
   (S)-3-Hydroxyhexadecanoyl-CoA <-> H2O + Trans-Hexadec-2-enoyl-CoA  (cytosol)
   Genes: WP_073249557.1

15. 3-cis-2-trans-enoyl-CoA isomerase, EC 5.3.3.8
   Octadecenoyl-CoA (n-C18:1CoA) <-> Trans-Octadec-2-enoyl-CoA  (cytosol)
   Genes: WP_073247833.1 or WP_073249557.1

16. 3-hydroxyacyl-CoA dehydratase (3-hydroxyoctadecanoyl-CoA), EC 4.2.1.134
   (S)-3-Hydroxyoctadecanoyl-CoA <-> H2O + Trans-Octadec-2-enoyl-CoA  (cytosol)
   Genes: WP_073249557.1

17. 3-hydroxyacyl-CoA dehydratase (3-hydroxyhexanoyl-CoA), EC 4.2.1.74
   (S)-3-Hydroxyhexanoyl-CoA <-> H2O + Trans-Hex-2-enoyl-CoA  (cytosol)
   Genes: WP_073249557.1

18. 3-hydroxyacyl-CoA dehydratase (3-hydroxydecanoyl-CoA), EC 4.2.1.74
   (S)-3-Hydroxydecanoyl-CoA <-> Trans-Dec-2-enoyl-CoA + H2O  (cytosol)
   Genes: WP_073249557.1

19. 3-hydroxyacyl-CoA dehydrogenase (3-oxohexanoyl-CoA), EC 1.1.1.35
   3-Oxohexanoyl-CoA + H+ + NADH <-> (S)-3-Hydroxyhexanoyl-CoA + NAD+  (cytosol)
   Genes: WP_073249496.1

20. 3-hydroxyacyl-CoA dehydrogenase (3-oxohexanoyl-CoA), EC 1.1.1.35
   (S)-3-Hydroxyhexanoyl-CoA + NAD+ -> 3-Oxohexanoyl-CoA + H+ + NADH  (cytosol)
   Genes: WP_073247833.1

21. 3-hydroxyacyl-CoA dehydrogenase (3-oxooctanoyl-CoA), EC 1.1.1.35
   3-Oxooctanoyl-CoA + H+ + NADH <-> (S)-3-Hydroxyoctanoyl-CoA + NAD+  (cytosol)
   Genes: WP_073249496.1

22. 3-hydroxyacyl-CoA dehydrogenase (3-oxooctanoyl-CoA), EC 1.1.1.35
   (S)-3-Hydroxyoctanoyl-CoA + NAD+ -> 3-Oxooctanoyl-CoA + H+ + NADH  (cytosol)
   Genes: WP_073247833.1

23. 3-hydroxyacyl-CoA dehydrogenase (3-oxodecanoyl-CoA), EC 1.1.1.35
   3-Oxodecanoyl-CoA + H+ + NADH <-> (S)-3-Hydroxydecanoyl-CoA + NAD+  (cytosol)
   Genes: WP_073249496.1

24. 3-hydroxyacyl-CoA dehydrogenase (3-oxodecanoyl-CoA), EC 1.1.1.35
   (S)-3-Hydroxydecanoyl-CoA + NAD+ -> 3-Oxodecanoyl-CoA + H+ + NADH  (cytosol)
   Genes: WP_073247833.1

25. 3-hydroxyacyl-CoA dehydrogenase (3-oxododecanoyl-CoA), EC 1.1.1.35
   3-Oxododecanoyl-CoA + H+ + NADH <-> (S)-3-Hydroxydodecanoyl-CoA + NAD+  (cytosol)
   Genes: WP_073249496.1

26. 3-hydroxyacyl-CoA dehydrogenase (3-oxododecanoyl-CoA), EC 1.1.1.35
   (S)-3-Hydroxydodecanoyl-CoA + NAD+ -> 3-Oxododecanoyl-CoA + H+ + NADH  (cytosol)
   Genes: WP_073247833.1

27. 3-hydroxyacyl-CoA dehydrogenase (3-oxotetradecanoyl-CoA), EC 1.1.1.35
   3-Oxotetradecanoyl-CoA + H+ + NADH <-> (S)-3-Hydroxytetradecanoyl-CoA + NAD+  (cytosol)
   Genes: WP_073249496.1

28. 3-hydroxyacyl-CoA dehydrogenase (3-oxotetradecanoyl-CoA), EC 1.1.1.35
   (S)-3-Hydroxytetradecanoyl-CoA + NAD+ -> 3-Oxotetradecanoyl-CoA + H+ + NADH  (cytosol)
   Genes: WP_073247833.1

29. 3-hydroxyacyl-CoA dehydrogenase (3-oxohexadecanoyl-CoA), EC 1.1.1.35
   3-Oxohexadecanoyl-CoA + H+ + NADH <-> (S)-3-Hydroxyhexadecanoyl-CoA + NAD+  (cytosol)
   Genes: WP_073249496.1

30. 3-hydroxyacyl-CoA dehydrogenase (3-oxohexadecanoyl-CoA), EC 1.1.1.35
   (S)-3-Hydroxyhexadecanoyl-CoA + NAD+ -> 3-Oxohexadecanoyl-CoA + H+ + NADH  (cytosol)
   Genes: WP_073247833.1

31. 3-hydroxyacyl-CoA dehydrogenase (3-oxooctadecanoyl-CoA), peroxisomal, EC 1.1.1.35
   3-Oxooctadecanoyl-CoA + H+ + NADH <-> (S)-3-Hydroxyoctadecanoyl-CoA + NAD+  (cytosol)
   Genes: WP_073249496.1

32. 3-hydroxyacyl-CoA dehydrogenase (3-oxooctadecanoyl-CoA), EC 1.1.1.35
   (S)-3-Hydroxyoctadecanoyl-CoA + NAD+ -> 3-Oxooctadecanoyl-CoA + H+ + NADH  (cytosol)
   Genes: WP_073247833.1